Menaquinone biosynthesis in Allobranchiibius huperziae

Class: Quinol/quinone metabolism. Proteins placed by automatic annotation (unreviewed entries).

Sub-pathway: menaquinol from 1,4-dihydroxy-2-naphthoate
Step 1 of 2: 1,4-dihydroxy-2-naphthoate polyprenyltransferase (EC 2.5.1.74). Genes: menA (HNR15_000496, A0A853DC45)
  an all-trans-polyprenyl diphosphate + 1,4-dihydroxy-2-naphthoate + H(+) = a 2-demethylmenaquinol + CO2 + diphosphate [RHEA:26478]
Step 2 of 2: demethylmenaquinone methyltransferase (EC 2.1.1.163). Genes: menG (HNR15_002805, A0A853DEF2)
  a 2-demethylmenaquinol + S-adenosyl-L-methionine = a menaquinol + S-adenosyl-L-homocysteine + H(+) [RHEA:42640]

Not placed at a step:
Member: o-succinylbenzoate synthase (EC 4.2.1.113). Genes: menC (HNR15_000500, A0A853DAB8)
  (1R,6R)-6-hydroxy-2-succinyl-cyclohexa-2,4-diene-1-carboxylate = 2-succinylbenzoate + H2O [RHEA:10196]
Member: 2-succinyl-5-enolpyruvyl-6-hydroxy-3-cyclohexene-1-carboxylic-acid synthase (EC 2.2.1.9). Genes: menD (HNR15_002810, A0A853DGM9)
  isochorismate + 2-oxoglutarate + H(+) = 5-enolpyruvoyl-6-hydroxy-2-succinyl-cyclohex-3-ene-1-carboxylate + CO2 [RHEA:25593]
Member: 1,4-dihydroxy-2-naphthoyl-CoA synthase (EC 4.1.3.36). Genes: menB (HNR15_000502, A0A853DC34)
  2-succinylbenzoyl-CoA + H(+) = 1,4-dihydroxy-2-naphthoyl-CoA + H2O [RHEA:26562]
Other members. Genes: HNR15_001862 (A0A853DG05)
